Predicted complex FAM222B-NLK-SHANK2
Organism: Homo sapiens
Complex Portal accession: CPX-24099

Components:
FAM222B (Protein FAM222B, UniProt Q8WU58)
NLK (Serine/threonine-protein kinase NLK, UniProt Q9UBE8)
SHANK2 (SH3 and multiple ankyrin repeat domains protein 2, UniProt Q9UPX8)

hu.MAP: huMAP3_02220.1
Evidence: machine learning method evidence used in automatic assertion (ECO:0008004)